# RNA biosynthesis > transcriptional regulation > C2C2 transcription factor superfamily > transcription factor (DOF)

Organism: Carica papaya
Source: MapMan bin assignment (PLAZA 5.0)

Genes assigned to this bin (20):
- Cpa.g.c28237
- Cpa.g.c34071
- Cpa.g.sc104.22
- Cpa.g.sc111.11
- Cpa.g.sc1117.2
- Cpa.g.sc128.41
- Cpa.g.sc131.40
- Cpa.g.sc15.30
- Cpa.g.sc15.49
- Cpa.g.sc161.44
- Cpa.g.sc188.14
- Cpa.g.sc3.115
- Cpa.g.sc3.229
- Cpa.g.sc318.1
- Cpa.g.sc361.3
- Cpa.g.sc464.1
- Cpa.g.sc49.48
- Cpa.g.sc55.3
- Cpa.g.sc6.406
- Cpa.g.sc96.59

Identifier: 15.5.1.5
Parent bin: RNA biosynthesis > transcriptional regulation > C2C2 transcription factor superfamily
